Fatty acid beta-oxidation in Pedobacter rhizosphaerae

Class: Lipid metabolism. Proteins placed by automatic annotation (unreviewed entries).

Member: 3-hydroxyacyl-CoA dehydrogenase (EC 1.1.1.35). Genes: SAMN04488023_10453 (A0A1H9LA83)
  a (3S)-3-hydroxyacyl-CoA + NAD(+) = a 3-oxoacyl-CoA + NADH + H(+) [RHEA:22432]
